Fatty acid beta-oxidation in Dactylellina haptotyla CBS 200.50

Class: Lipid metabolism. Proteins placed by automatic annotation (unreviewed entries).

Member: enoyl-CoA hydratase 2 (EC 4.2.1.119); (3R)-hydroxyacyl-CoA dehydrogenase (EC 1.1.1.n12). Genes: H072_5297 (S8AI61)
  a (3R)-3-hydroxyacyl-CoA = a (2E)-enoyl-CoA + H2O [RHEA:26526]
  a (3R)-3-hydroxyacyl-CoA + NAD(+) = a 3-oxoacyl-CoA + NADH + H(+) [RHEA:32711]
Other members. Genes: H072_4542 (S8C1P1)
